One subsystem of EMBL GEMs Porticoccus hydrocarbonoclasticus MCTG13d, a genome-scale metabolic model of Porticoccus hydrocarbonoclasticus MCTG13d: 114 reactions and 40 genes.
The model file names no subsystems; reactions are grouped by the subsystem or pathway that their identifiers have in BiGG, VMH, KEGG or MetaCyc, so a group may be only a fragment of its pathway.

reaction | equation | compartment | EC | gene rule | PMID
3-oxoacyl-[acyl-carrier-protein] reductase (n-C4:0) | Acetoacetyl-ACP + H+ + NADPH <=> (3R)-3-Hydroxyacyl-[acyl-carrier protein] + NADP+ | cytosol | 1.1.1.100 | U740_RS05520 [WP_036859596_1] or U740_RS07710 [WP_036860061_1] or fabG [WP_036860149_1] or phbB [WP_036860840_1] | -
3-hydroxyacyl-[acyl-carrier-protein] dehydratase (n-C4:0) | (3R)-3-Hydroxyacyl-[acyl-carrier protein] => But-2-enoyl-[acyl-carrier protein] + H2O | cytosol | 4.2.1.58 | fabA [WP_036859774_1] or fabZ [WP_036860103_1] | -
Enoyl-[acyl-carrier-protein] reductase (NADH) (n-C4:0) | But-2-enoyl-[acyl-carrier protein] + H+ + NADH => Butyryl-ACP (n-C4:0ACP) + NAD+ | cytosol | 2.3.1.- | - | -
3-oxoacyl-[acyl-carrier-protein] synthase (n-C6:0) | Butyryl-ACP (n-C4:0ACP) + H+ + Malonyl-[acyl-carrier protein] => 3-Oxohexanoyl-[acyl-carrier protein] + Acyl carrier protein + CO2 | cytosol | 2.3.1.86 | fabB [WP_036859772_1] | -
3-oxoacyl-[acyl-carrier-protein] reductase (n-C6:0) | 3-Oxohexanoyl-[acyl-carrier protein] + H+ + NADPH <=> (R)-3-Hydroxyhexanoyl-[acyl-carrier protein] + NADP+ | cytosol | 2.3.1.86 | U740_RS05520 [WP_036859596_1] or U740_RS07710 [WP_036860061_1] or fabG [WP_036860149_1] or phbB [WP_036860840_1] | -
3-hydroxyacyl-[acyl-carrier-protein] dehydratase (n-C6:0) | (R)-3-Hydroxyhexanoyl-[acyl-carrier protein] => H2O + Trans-Hex-2-enoyl-[acyl-carrier protein] | cytosol | 4.2.1.59 | fabA [WP_036859774_1] or fabZ [WP_036860103_1] | -
Enoyl-[acyl-carrier-protein] reductase (NADH) (n-C6:0) | H+ + NADH + Trans-Hex-2-enoyl-[acyl-carrier protein] => Hexanoyl-ACP (n-C6:0ACP) + NAD+ | cytosol | 2.3.1.- | - | -
3-oxoacyl-[acyl-carrier-protein] synthase (n-C8:0) | H+ + Hexanoyl-ACP (n-C6:0ACP) + Malonyl-[acyl-carrier protein] => 3-Oxooctanoyl-[acyl-carrier protein] + Acyl carrier protein + CO2 | cytosol | 2.3.1.86 | fabB [WP_036859772_1] | -
3-oxoacyl-[acyl-carrier-protein] reductase (n-C8:0) | 3-Oxooctanoyl-[acyl-carrier protein] + H+ + NADPH <=> (R)-3-Hydroxyoctanoyl-[acyl-carrier protein] + NADP+ | cytosol | 2.3.1.86 | U740_RS05520 [WP_036859596_1] or U740_RS07710 [WP_036860061_1] or fabG [WP_036860149_1] or phbB [WP_036860840_1] | -
3-hydroxyacyl-[acyl-carrier-protein] dehydratase (n-C8:0) | (R)-3-Hydroxyoctanoyl-[acyl-carrier protein] => H2O + Trans-Oct-2-enoyl-[acyl-carrier protein] | cytosol | 4.2.1.59 | fabA [WP_036859774_1] or fabZ [WP_036860103_1] | -
Enoyl-[acyl-carrier-protein] reductase (NADH) (n-C8:0) | H+ + NADH + Trans-Oct-2-enoyl-[acyl-carrier protein] => NAD+ + Octanoyl-ACP (n-C8:0ACP) | cytosol | 2.3.1.- | - | -
3-oxoacyl-[acyl-carrier-protein] synthase (n-C10:0) | H+ + Malonyl-[acyl-carrier protein] + Octanoyl-ACP (n-C8:0ACP) => 3-Oxodecanoyl-[acyl-carrier protein] + Acyl carrier protein + CO2 | cytosol | 2.3.1.86 | fabB [WP_036859772_1] | -
3-oxoacyl-[acyl-carrier-protein] reductase (n-C10:0) | 3-Oxodecanoyl-[acyl-carrier protein] + H+ + NADPH <=> (R)-3-Hydroxydecanoyl-[acyl-carrier protein] + NADP+ | cytosol | 2.3.1.86 | U740_RS05520 [WP_036859596_1] or U740_RS07710 [WP_036860061_1] or fabG [WP_036860149_1] or phbB [WP_036860840_1] | -
3-hydroxyacyl-[acyl-carrier-protein] dehydratase (n-C10:0) | (R)-3-Hydroxydecanoyl-[acyl-carrier protein] => H2O + Trans-Dec-2-enoyl-[acyl-carrier protein] | cytosol | 4.2.1.59 | fabA [WP_036859774_1] or fabZ [WP_036860103_1] | -
Enoyl-[acyl-carrier-protein] reductase (NADPH) (n-C10:0) | H+ + NADPH + Trans-Dec-2-enoyl-[acyl-carrier protein] => Decanoyl-ACP (n-C10:0ACP) + NADP+ | cytosol | 2.3.1.86 | - | -
3-oxoacyl-[acyl-carrier-protein] synthase (n-C12:0) | Decanoyl-ACP (n-C10:0ACP) + H+ + Malonyl-[acyl-carrier protein] => 3-Oxododecanoyl-[acyl-carrier protein] + Acyl carrier protein + CO2 | cytosol | 2.3.1.86 | fabB [WP_036859772_1] | -
3-oxoacyl-[acyl-carrier-protein] reductase (n-C12:0) | 3-Oxododecanoyl-[acyl-carrier protein] + H+ + NADPH <=> (R)-3-Hydroxydodecanoyl-[acyl-carrier protein] + NADP+ | cytosol | 2.3.1.86 | U740_RS05520 [WP_036859596_1] or U740_RS07710 [WP_036860061_1] or fabG [WP_036860149_1] or phbB [WP_036860840_1] | -
3-hydroxyacyl-[acyl-carrier-protein] dehydratase (n-C12:0) | (R)-3-Hydroxydodecanoyl-[acyl-carrier protein] => H2O + Trans-Dodec-2-enoyl-[acyl-carrier protein] | cytosol | 4.2.1.59 | fabA [WP_036859774_1] or fabZ [WP_036860103_1] | -
Enoyl-[acyl-carrier-protein] reductase (NADH) (n-C12:0) | H+ + NADH + Trans-Dodec-2-enoyl-[acyl-carrier protein] => Dodecanoyl-ACP (n-C12:0ACP) + NAD+ | cytosol | 2.3.1.- | - | -
3-oxoacyl-[acyl-carrier-protein] synthase (n-C14:0) | Dodecanoyl-ACP (n-C12:0ACP) + H+ + Malonyl-[acyl-carrier protein] => 3-Oxotetradecanoyl-[acyl-carrier protein] + Acyl carrier protein + CO2 | cytosol | 2.3.1.86 | fabB [WP_036859772_1] | -
3-oxoacyl-[acyl-carrier-protein] reductase (n-C14:0) | 3-Oxotetradecanoyl-[acyl-carrier protein] + H+ + NADPH <=> (R)-3-Hydroxytetradecanoyl-[acyl-carrier protein] + NADP+ | cytosol | 2.3.1.86 | U740_RS05520 [WP_036859596_1] or U740_RS07710 [WP_036860061_1] or fabG [WP_036860149_1] or phbB [WP_036860840_1] | -
3-hydroxyacyl-[acyl-carrier-protein] dehydratase (n-C14:0) | (R)-3-Hydroxytetradecanoyl-[acyl-carrier protein] => H2O + Trans-Tetradec-2-enoyl-[acyl-carrier protein] | cytosol | 4.2.1.59 | fabA [WP_036859774_1] or fabZ [WP_036860103_1] | -
Enoyl-[acyl-carrier-protein] reductase (NADH) (n-C14:0) | H+ + NADH + Trans-Tetradec-2-enoyl-[acyl-carrier protein] => Myristoyl-ACP (n-C14:0ACP) + NAD+ | cytosol | 2.3.1.- | - | -
3-oxoacyl-[acyl-carrier-protein] synthase (n-C16:0) | H+ + Malonyl-[acyl-carrier protein] + Myristoyl-ACP (n-C14:0ACP) => 3-Oxohexadecanoyl-[acyl-carrier protein] + Acyl carrier protein + CO2 | cytosol | 2.3.1.86 | fabB [WP_036859772_1] | -
3-oxoacyl-[acyl-carrier-protein] reductase (n-C16:0) | 3-Oxohexadecanoyl-[acyl-carrier protein] + H+ + NADPH <=> R-3-hydroxypalmitoyl-[acyl-carrier protein] + NADP+ | cytosol | 2.3.1.86 | U740_RS05520 [WP_036859596_1] or U740_RS07710 [WP_036860061_1] or fabG [WP_036860149_1] or phbB [WP_036860840_1] | -
3-hydroxyacyl-[acyl-carrier-protein] dehydratase (n-C16:0) | R-3-hydroxypalmitoyl-[acyl-carrier protein] => H2O + Trans-Hexadec-2-enoyl-[acyl-carrier protein] | cytosol | 4.2.1.59 | fabA [WP_036859774_1] or fabZ [WP_036860103_1] | -
Enoyl-[acyl-carrier-protein] reductase (NADH) (n-C16:0) | H+ + NADH + Trans-Hexadec-2-enoyl-[acyl-carrier protein] => NAD+ + Palmitoyl-ACP (n-C16:0ACP) | cytosol | 1.3.1.9 | - | -
3-oxoacyl-[acyl-carrier-protein] synthase (n-C18:0) | H+ + Malonyl-[acyl-carrier protein] + Palmitoyl-ACP (n-C16:0ACP) => 3-Oxooctadecanoyl-[acyl-carrier protein] + Acyl carrier protein + CO2 | cytosol | 2.3.1.41 | fabB [WP_036859772_1] | -
3-oxoacyl-[acyl-carrier-protein] reductase (n-C18:0) | 3-Oxooctadecanoyl-[acyl-carrier protein] + H+ + NADPH <=> (R)-3-Hydroxyoctadecanoyl-[acyl-carrier protein] + NADP+ | cytosol | 1.1.1.100 | U740_RS05520 [WP_036859596_1] or U740_RS07710 [WP_036860061_1] or fabG [WP_036860149_1] or phbB [WP_036860840_1] | -
3-hydroxyacyl-[acyl-carrier-protein] dehydratase (n-C18:0) | (R)-3-Hydroxyoctadecanoyl-[acyl-carrier protein] => H2O + Trans-octadec-2-enoyl-[acyl-carrier protein] | cytosol | 4.2.1.61 | fabA [WP_036859774_1] or fabZ [WP_036860103_1] | -
Enoyl-[acyl-carrier-protein] reductase (NADH) (n-C18:0) | H+ + NADH + Trans-octadec-2-enoyl-[acyl-carrier protein] => NAD+ + Octadecanoyl-ACP (n-C18:0ACP) | cytosol | 1.3.1.9 | - | -
Acyl-[acyl-carrier-protein] synthetase (n-C14:0) | Acyl carrier protein + ATP + Tetradecanoate (n-C14:0) => AMP + Myristoyl-ACP (n-C14:0ACP) + Diphosphate | cytosol | 6.2.1.20 | WP_036861136.1 or WP_081890887.1 | -
Fatty-acyl-ACP hydrolase | H2O + Myristoyl-ACP (n-C14:0ACP) => Acyl carrier protein + H+ + Tetradecanoate (n-C14:0) | cytosol | 3.1.2.14 | U740_RS02490 [WP_036858747_1] | -
Acyl-[acyl-carrier-protein] synthetase  (n-C14:1) | Acyl carrier protein + ATP + Tetradecenoate (n-C14:1) => AMP + Diphosphate + Cis-tetradec-7-enoyl-[acyl-carrier protein] (n-C14:1) | cytosol | 6.2.1.20 | WP_036861136.1 or WP_081890887.1 | -
3-oxoacyl-[acyl-carrier-protein] synthase (n-C16:1) | H+ + Malonyl-[acyl-carrier protein] + Cis-tetradec-7-enoyl-[acyl-carrier protein] (n-C14:1) => 3-oxo-cis-palm-9-eoyl-[acyl-carrier protein] + Acyl carrier protein + CO2 | cytosol | 2.3.1.41 | fabB [WP_036859772_1] | -
3-oxoacyl-[acyl-carrier-protein] reductase (n-C16:1) | 3-oxo-cis-palm-9-eoyl-[acyl-carrier protein] + H+ + NADPH => (R)-3-hydroxy-cis-palm-9-eoyl-[acyl-carrier protein] + NADP+ | cytosol | 1.1.1.100 | U740_RS05520 [WP_036859596_1] or U740_RS07710 [WP_036860061_1] or fabG [WP_036860149_1] or phbB [WP_036860840_1] | -
3-hydroxyacyl-[acyl-carrier-protein] dehydratase (n-C16:1) | (R)-3-hydroxy-cis-palm-9-eoyl-[acyl-carrier protein] => H2O + Trans-3-cis-9-palmitoleoyl-[acyl-carrier protein] | cytosol | 4.2.1.61 | fabA [WP_036859774_1] or fabZ [WP_036860103_1] | -
Enoyl-[acyl-carrier-protein] reductase (NADH) (n-C16:1) | H+ + NADH + Trans-3-cis-9-palmitoleoyl-[acyl-carrier protein] => Cis-hexadec-9-enoyl-[acyl-carrier protein] (n-C16:1) + NAD+ | cytosol | 1.3.1.9 | - | -
3-oxoacyl-[acyl-carrier-protein] synthase (n-C18:1) | H+ + Cis-hexadec-9-enoyl-[acyl-carrier protein] (n-C16:1) + Malonyl-[acyl-carrier protein] => 3-oxo-cis-vacc-11-enoyl-[acyl-carrier protein] + Acyl carrier protein + CO2 | cytosol | 2.3.1.179 | fabB [WP_036859772_1] | -
3-oxoacyl-[acyl-carrier-protein] reductase (n-C18:1) | 3-oxo-cis-vacc-11-enoyl-[acyl-carrier protein] + H+ + NADPH => (R)-3-hydroxy-cis-vacc-11-enoyl-[acyl-carrier protein] + NADP+ | cytosol | 1.1.1.100 | U740_RS05520 [WP_036859596_1] or U740_RS07710 [WP_036860061_1] or fabG [WP_036860149_1] or phbB [WP_036860840_1] | -
3-hydroxyacyl-[acyl-carrier-protein] dehydratase (n-C18:1) | (R)-3-hydroxy-cis-vacc-11-enoyl-[acyl-carrier protein] => H2O + Trans-3-cis-11-vacceoyl-[acyl-carrier protein] | cytosol | 4.2.1.61 | fabA [WP_036859774_1] or fabZ [WP_036860103_1] | -
Enoyl-[acyl-carrier-protein] reductase (NADPH) (n-C18:1) | H+ + NADPH + Trans-3-cis-11-vacceoyl-[acyl-carrier protein] => NADP+ + Cis-octadec-11-enoyl-[acyl-carrier protein] (n-C18:1) | cytosol | 1.3.1.10 | - | -
Acyl-[acyl-carrier-protein] synthetase  (n-C16:0) | Acyl carrier protein + ATP + Hexadecanoate (n-C16:0) => AMP + Palmitoyl-ACP (n-C16:0ACP) + Diphosphate | cytosol | 6.2.1.20 | WP_036861136.1 or WP_081890887.1 | -
Fatty-acyl-ACP hydrolase | H2O + Palmitoyl-ACP (n-C16:0ACP) => Acyl carrier protein + H+ + Hexadecanoate (n-C16:0) | cytosol | 3.1.2.14 | U740_RS02490 [WP_036858747_1] | -
Acyl-[acyl-carrier-protein] synthetase  (n-C16:1) | Acyl carrier protein + ATP + Hexadecenoate (n-C16:1) => AMP + Cis-hexadec-9-enoyl-[acyl-carrier protein] (n-C16:1) + Diphosphate | cytosol | - | WP_036861136.1 or WP_081890887.1 | -
Fatty-acyl-ACP hydrolase | H2O + Cis-hexadec-9-enoyl-[acyl-carrier protein] (n-C16:1) => Acyl carrier protein + H+ + Hexadecenoate (n-C16:1) | cytosol | 3.1.2.14 | U740_RS02490 [WP_036858747_1] | -
Acyl-[acyl-carrier-protein] synthetase  (n-C18:1) | Acyl carrier protein + ATP + Octadecenoate (n-C18:1) => AMP + Cis-octadec-11-enoyl-[acyl-carrier protein] (n-C18:1) + Diphosphate | cytosol | - | WP_036861136.1 or WP_081890887.1 | -
Acyl-[acyl-carrier-protein] synthetase  (n-C18:0) | Acyl carrier protein + ATP + Octadecanoate (n-C18:0) => AMP + Octadecanoyl-ACP (n-C18:0ACP) + Diphosphate | cytosol | 6.2.1.20 | WP_036861136.1 or WP_081890887.1 | -
Acyl-[acyl-carrier-protein] synthetase  (n-C12:0) | Acyl carrier protein + ATP + Dodecanoate (n-C12:0) => AMP + Dodecanoyl-ACP (n-C12:0ACP) + Diphosphate | cytosol | 6.2.1. | WP_036861136.1 or WP_081890887.1 | -
Fatty-acyl-ACP hydrolase | Dodecanoyl-ACP (n-C12:0ACP) + H2O => Acyl carrier protein + Dodecanoate (n-C12:0) + H+ | cytosol | 3.1.2.21 | U740_RS02490 [WP_036858747_1] | -
Acyl-[acyl-carrier-protein] synthetase  (n-C10:0) | Acyl carrier protein + ATP + Decanoate (n-C10:0) => AMP + Decanoyl-ACP (n-C10:0ACP) + Diphosphate | cytosol | 6.2.1.20 | WP_036861136.1 or WP_081890887.1 | -
Fatty-acyl-ACP hydrolase | Decanoyl-ACP (n-C10:0ACP) + H2O => Acyl carrier protein + Decanoate (n-C10:0) + H+ | cytosol | 3.1.2.21 | U740_RS02490 [WP_036858747_1] | -
Acyl-[acyl-carrier-protein] synthetase  (n-C8:0) | Acyl carrier protein + ATP + Octanoate (n-C8:0) => AMP + Octanoyl-ACP (n-C8:0ACP) + Diphosphate | cytosol | 6.2.1. | WP_036861136.1 or WP_081890887.1 | -
Fatty-acyl-ACP hydrolase | H2O + Octanoyl-ACP (n-C8:0ACP) => Acyl carrier protein + H+ + Octanoate (n-C8:0) | cytosol | 3.1.2.21 | U740_RS02490 [WP_036858747_1] | -
Fatty-acyl-ACP hydrolase | H2O + Cis-tetradec-7-enoyl-[acyl-carrier protein] (n-C14:1) => Acyl carrier protein + H+ + Tetradecenoate (n-C14:1) | cytosol | 3.1.2.14 | U740_RS02490 [WP_036858747_1] | -
Trans-2-decenoyl-ACP isomerase | Trans-Dec-2-enoyl-[acyl-carrier protein] <=> Cis-dec-3-enoyl-[acyl-carrier protein] (n-C10:1) | cytosol | - | fabA [WP_036859774_1] | -
3-oxoacyl-[acyl-carrier-protein] synthase (n-C12:1) | Cis-dec-3-enoyl-[acyl-carrier protein] (n-C10:1) + H+ + Malonyl-[acyl-carrier protein] => 3-oxo-cis-dodec-5-enoyl-[acyl-carrier protein] + Acyl carrier protein + CO2 | cytosol | 2.3.1.41 | fabB [WP_036859772_1] | -
3-oxoacyl-[acyl-carrier-protein] reductase (n-C12:1) | 3-oxo-cis-dodec-5-enoyl-[acyl-carrier protein] + H+ + NADPH => (R)-3-hydroxy-cis-dodec-5-enoyl-[acyl-carrier protein] + NADP+ | cytosol | 1.1.1.100 | U740_RS05520 [WP_036859596_1] or U740_RS07710 [WP_036860061_1] or fabG [WP_036860149_1] or phbB [WP_036860840_1] | -
3-hydroxyacyl-[acyl-carrier-protein] dehydratase (n-C12:1) | (R)-3-hydroxy-cis-dodec-5-enoyl-[acyl-carrier protein] => H2O + Trans-3-cis-5-dodecenoyl-[acyl-carrier protein] | cytosol | 4.2.1.61 | fabA [WP_036859774_1] or fabZ [WP_036860103_1] | -
Enoyl-[acyl-carrier-protein] reductase (NADH) (n-C12:1) | H+ + NADH + Trans-3-cis-5-dodecenoyl-[acyl-carrier protein] => Cis-dodec-5-enoyl-[acyl-carrier protein] (n-C12:1) + NAD+ | cytosol | 1.3.1.9 | - | -
3-oxoacyl-[acyl-carrier-protein] synthase (n-C14:1) | Cis-dodec-5-enoyl-[acyl-carrier protein] (n-C12:1) + H+ + Malonyl-[acyl-carrier protein] => 3-oxo-cis-myristol-7-eoyl-[acyl-carrier protein] + Acyl carrier protein + CO2 | cytosol | 2.3.1.41 | fabB [WP_036859772_1] | -
3-oxoacyl-[acyl-carrier-protein] reductase (n-C14:1) | 3-oxo-cis-myristol-7-eoyl-[acyl-carrier protein] + H+ + NADPH => (R)-3-hydroxy-cis-myristol-7-eoyl-[acyl-carrier protein] + NADP+ | cytosol | 1.1.1.100 | U740_RS05520 [WP_036859596_1] or U740_RS07710 [WP_036860061_1] or fabG [WP_036860149_1] or phbB [WP_036860840_1] | -
3-hydroxyacyl-[acyl-carrier-protein] dehydratase (n-C14:1) | (R)-3-hydroxy-cis-myristol-7-eoyl-[acyl-carrier protein] => H2O + Trans-3-cis-7-myristoleoyl-[acyl-carrier protein] | cytosol | 4.2.1.61 | fabA [WP_036859774_1] or fabZ [WP_036860103_1] | -
Enoyl-[acyl-carrier-protein] reductase (NADH) (n-C14:1) | H+ + NADH + Trans-3-cis-7-myristoleoyl-[acyl-carrier protein] => NAD+ + Cis-tetradec-7-enoyl-[acyl-carrier protein] (n-C14:1) | cytosol | 1.3.1.9 | - | -
Enoyl-[acyl-carrier-protein] reductase (NADPH) (n-C8:0) | H+ + NADPH + Trans-Oct-2-enoyl-[acyl-carrier protein] => NADP+ + Octanoyl-ACP (n-C8:0ACP) | cytosol | 2.3.1.86 | - | -
D-alanine-D-alanine ligase (reversible) | 2 D-Alanine + ATP <=> ADP + D-Alanyl-D-alanine + H+ + Phosphate | cytosol | 6.3.2.4 | WP_036859280.1 | -
UDP-N-acetylmuramoyl-L-alanyl-D-glutamyl-meso-2,6-diaminopimeloyl-D-alanyl-D-alanine synthetase | D-Alanyl-D-alanine + ATP + UDP-N-acetylmuramoyl-L-alanyl-D-gamma-glutamyl-meso-2,6-diaminopimelate => ADP + H+ + Phosphate + UDP-N-acetylmuramoyl-L-alanyl-D-glutamyl-meso-2,6-diaminopimeloyl-D-alanyl-D-alanine | cytosol | 6.3.2.10 | U740_RS04425 [WP_036859274_1] | -
Phospho-N-acetylmuramoyl-pentapeptide-transferase (meso-2,6-diaminopimelate) | Undecaprenyl phosphate + UDP-N-acetylmuramoyl-L-alanyl-D-glutamyl-meso-2,6-diaminopimeloyl-D-alanyl-D-alanine => Undecaprenyl-diphospho-N-acetylmuramoyl-L-alanyl-D-glutamyl-meso-2,6-diaminopimeloyl-D-alanyl-D-alanine + UMP | cytosol | 2.7.8.13 | mraY [WP_036859275_1] | -
UDP-N-acetylglucosamine-N-acetylmuramyl-(pentapeptide)pyrophosphoryl-undecaprenol N-acetylglucosamine transferase | UDP-N-acetyl-D-glucosamine + Undecaprenyl-diphospho-N-acetylmuramoyl-L-alanyl-D-glutamyl-meso-2,6-diaminopimeloyl-D-alanyl-D-alanine => H+ + Undecaprenyl-diphospho-N-acetylmuramoyl-(N-acetylglucosamine)-L-ala-D-glu-meso-2,6-diaminopimeloyl-D-ala-D-ala + UDP | cytosol | 2.4.1.227 | WP_036859279.1 | -
Fatty-acid-CoA ligase (decanoate transport via vectoral Co-A coupling) | ATP [cytosol] + CoA [cytosol] + Decanoate (n-C10:0) [periplasm] + H+ [periplasm] => AMP [cytosol] + Decanoyl-CoA (n-C10:0CoA) [cytosol] + H+ [cytosol] + Diphosphate [cytosol] | several | - | U740_RS11440 [WP_036860849_1] or WP_036861830.1 or U740_RS11810 [WP_051921210_1] or WP_081890887.1 | -
Fatty-acid-CoA thioesterase (decanoate) | Decanoyl-CoA (n-C10:0CoA) + H2O => CoA + Decanoate (n-C10:0) + H+ | cytosol | 3.1.2.2 | - | -
Fatty-acid-CoA ligase (dodecanoate transport via vectoral Co-A coupling) | ATP [cytosol] + CoA [cytosol] + Dodecanoate (n-C12:0) [periplasm] + H+ [periplasm] => AMP [cytosol] + Dodecanoyl-CoA (n-C12:0CoA) [cytosol] + H+ [cytosol] + Diphosphate [cytosol] | several | - | U740_RS11440 [WP_036860849_1] or WP_036861830.1 or U740_RS11810 [WP_051921210_1] or WP_081890887.1 | -
Fatty-acid-CoA ligase (tetradecanoate transport via vectoral Co-A coupling) | ATP [cytosol] + CoA [cytosol] + H+ [periplasm] + Tetradecanoate (n-C14:0) [periplasm] => AMP [cytosol] + H+ [cytosol] + Diphosphate [cytosol] + Tetradecanoyl-CoA (n-C14:0CoA) [cytosol] | several | - | U740_RS11440 [WP_036860849_1] or WP_036861830.1 or U740_RS11810 [WP_051921210_1] or WP_081890887.1 | -
Fatty-acid-CoA thioesterase (tetradecanoate) | H2O + Tetradecanoyl-CoA (n-C14:0CoA) => CoA + H+ + Tetradecanoate (n-C14:0) | cytosol | 3.1.2.2 | WP_051921590.1 | -
Fatty-acid-CoA ligase (tetradecenoate transport via vectoral Co-A coupling) | ATP [cytosol] + CoA [cytosol] + H+ [periplasm] + Tetradecenoate (n-C14:1) [periplasm] => AMP [cytosol] + H+ [cytosol] + Diphosphate [cytosol] + Tetradecenoyl-CoA (n-C14:1CoA) [cytosol] | several | - | U740_RS11440 [WP_036860849_1] or U740_RS11810 [WP_051921210_1] or WP_081890887.1 | -
Fatty-acid-CoA thioesterase (tetradecenoate) | H2O + Tetradecenoyl-CoA (n-C14:1CoA) => CoA + H+ + Tetradecenoate (n-C14:1) | cytosol | - | - | -
Fatty-acid-CoA ligase (hexadecanoate transport via vectoral Co-A coupling) | ATP [cytosol] + CoA [cytosol] + H+ [periplasm] + Hexadecanoate (n-C16:0) [periplasm] => AMP [cytosol] + H+ [cytosol] + Palmitoyl-CoA (n-C16:0CoA) [cytosol] + Diphosphate [cytosol] | several | - | U740_RS11440 [WP_036860849_1] or WP_036861830.1 or U740_RS11810 [WP_051921210_1] or WP_081890887.1 | -
Fatty-acid-CoA thioesterase (hexadecanoate) | H2O + Palmitoyl-CoA (n-C16:0CoA) => CoA + H+ + Hexadecanoate (n-C16:0) | cytosol | 3.1.2.22 | WP_051921590.1 | -
Fatty-acid-CoA ligase (hexadecenoate transport via vectoral Co-A coupling) | ATP [cytosol] + CoA [cytosol] + H+ [periplasm] + Hexadecenoate (n-C16:1) [periplasm] => AMP [cytosol] + H+ [cytosol] + Hexadecenoyl-CoA (n-C16:1CoA) [cytosol] + Diphosphate [cytosol] | several | - | U740_RS11440 [WP_036860849_1] or U740_RS11810 [WP_051921210_1] or WP_081890887.1 | -
Fatty-acid-CoA thioesterase (hexadecenoate) | H2O + Hexadecenoyl-CoA (n-C16:1CoA) => CoA + H+ + Hexadecenoate (n-C16:1) | cytosol | - | WP_051921590.1 | -
Fatty-acid-CoA ligase (octadecanoate transport via vectoral Co-A coupling) | ATP [cytosol] + CoA [cytosol] + H+ [periplasm] + Octadecanoate (n-C18:0) [periplasm] => AMP [cytosol] + H+ [cytosol] + Diphosphate [cytosol] + Stearoyl-CoA (n-C18:0CoA) [cytosol] | several | - | U740_RS11440 [WP_036860849_1] or U740_RS11810 [WP_051921210_1] or WP_081890887.1 | -
Fatty-acid-CoA ligase (octadecenoate transport via vectoral Co-A coupling) | ATP [cytosol] + CoA [cytosol] + H+ [periplasm] + Octadecenoate (n-C18:1) [periplasm] => AMP [cytosol] + H+ [cytosol] + Octadecenoyl-CoA (n-C18:1CoA) [cytosol] + Diphosphate [cytosol] | several | - | U740_RS11440 [WP_036860849_1] or U740_RS11810 [WP_051921210_1] or WP_081890887.1 | -
Fatty-acid-CoA thioesterase (octadecenoate) | H2O + Octadecenoyl-CoA (n-C18:1CoA) => CoA + H+ + Octadecenoate (n-C18:1) | cytosol | - | - | -
Fatty-acid-CoA ligase (hexanoate transport via vectoral Co-A coupling) | ATP [cytosol] + CoA [cytosol] + H+ [periplasm] + Hexanoate (n-C6:0) [periplasm] => AMP [cytosol] + H+ [cytosol] + Hexanoyl-CoA (n-C6:0CoA) [cytosol] + Diphosphate [cytosol] | several | - | U740_RS11440 [WP_036860849_1] or WP_036861830.1 or U740_RS11810 [WP_051921210_1] or WP_081890887.1 | -
Fatty-acid-CoA ligase (octanoate transport via vectoral Co-A coupling) | ATP [cytosol] + CoA [cytosol] + H+ [periplasm] + Octanoate (n-C8:0) [periplasm] => AMP [cytosol] + H+ [cytosol] + Octanoyl-CoA (n-C8:0CoA) [cytosol] + Diphosphate [cytosol] | several | - | U740_RS11440 [WP_036860849_1] or WP_036861830.1 or U740_RS11810 [WP_051921210_1] or WP_081890887.1 | -
Glucosamine-1-phosphate N-acetyltransferase | Acetyl-CoA + D-Glucosamine 1-phosphate => N-Acetyl-D-glucosamine 1-phosphate + CoA + H+ | cytosol | 2.3.1.157 | glmU [WP_036858838_1] | -
UDP-N-acetylglucosamine diphosphorylase | N-Acetyl-D-glucosamine 1-phosphate + H+ + UTP => Diphosphate + UDP-N-acetyl-D-glucosamine | cytosol | 2.7.7.23 | glmU [WP_036858838_1] | -
UDP-N-acetylglucosamine 1-carboxyvinyltransferase | Phosphoenolpyruvate + UDP-N-acetyl-D-glucosamine => Phosphate + UDP-N-acetyl-3-O-(1-carboxyvinyl)-D-glucosamine | cytosol | 2.5.1.7 | murA [WP_036859247_1] | -
UDP-N-acetylenolpyruvoylglucosamine reductase | H+ + NADPH + UDP-N-acetyl-3-O-(1-carboxyvinyl)-D-glucosamine => NADP+ + UDP-N-acetylmuramate | cytosol | 1.3.1.98 | murB [WP_036860469_1] | -
UDP-N-acetylmuramoyl-L-alanine synthetase | L-Alanine + ATP + UDP-N-acetylmuramate => ADP + H+ + Phosphate + UDP-N-acetylmuramoyl-L-alanine | cytosol | 6.3.2.8 | WP_036861263.1 | -
UDP-N-acetylmuramoyl-L-alanyl-D-glutamate synthetase | ATP + D-Glutamate + UDP-N-acetylmuramoyl-L-alanine => ADP + H+ + Phosphate + UDP-N-acetylmuramoyl-L-alanyl-D-glutamate | cytosol | 6.3.2.9 | murD [WP_036859276_1] | -
UDP-N-acetylmuramoyl-L-alanyl-D-glutamyl-meso-2,6-diaminopimelate synthetase | Meso-2,6-Diaminoheptanedioate + ATP + UDP-N-acetylmuramoyl-L-alanyl-D-glutamate => ADP + H+ + Phosphate + UDP-N-acetylmuramoyl-L-alanyl-D-gamma-glutamyl-meso-2,6-diaminopimelate | cytosol | 6.3.2.13 | WP_036861258.1 | -
Alpha-D-glucose cytidylyltransferase | CTP + D-Glucose 1-phosphate + H+ <=> Diphosphate + CDP-glucose | cytosol | 2.7.7.33 | - | -
CDP glucose 4 6 dehydratase | CDP-glucose => H2O + CDP-4-dehydro-6-deoxy-D-glucose | cytosol | 4.2.1.45 | - | -
CDP 4 dehydro 6 deoxyglucose reductase | H+ + NADH + CDP-4-dehydro-6-deoxy-D-glucose => H2O + NAD+ + CDP-4-dehydro-3-6-dideoxy-D-glucose | cytosol | - | - | -
CDP abequose synthase | H+ + NADH + CDP-4-dehydro-3-6-dideoxy-D-glucose => NAD+ + CDP-abequose | cytosol | - | - | -
Abequosyl transferase | CDP-abequose + Undecaprenyl diphosphate galactose-rhamnose-mannose => CDP + H+ + Undecaprenyl diphosphate galactose-rhamnose-mannose-abequose | cytosol | - | - | -
O-antigen Acetyl-Transferase | Acetyl-CoA + Undecaprenyl diphosphate galactose-rhamnose-mannose-abequose => CoA + Undecaprenyl diphosphate galactose-rhamnose-mannose-abequose-acetyl | cytosol | - | - | -
Glucose-1-phosphate thymidylyltransferase | DTTP + D-Glucose 1-phosphate + H+ => DTDPglucose + Diphosphate | cytosol | 2.7.7.24 | rfbA [WP_036859755_1] | -
DTDPglucose 4,6-dehydratase | DTDPglucose => DTDP-4-dehydro-6-deoxy-D-glucose + H2O | cytosol | 4.2.1.46 | U740_RS06245 [WP_036859764_1] or rfbB [WP_036861467_1] or WP_081890922.1 | -
DTDP-4-dehydrorhamnose 3,5-epimerase | DTDP-4-dehydro-6-deoxy-D-glucose => DTDP-4-dehydro-6-deoxy-L-mannose | cytosol | 5.1.3.13 | rfbC [WP_036859756_1] | -
DTDP-4-dehydrorhamnose reductase | DTDP-4-dehydro-6-deoxy-L-mannose + H+ + NADPH => DTDP-L-rhamnose + NADP+ | cytosol | 1.1.1.133 | rfbD [WP_036859758_1] | -
Rhamnosyl transferase | DTDP-L-rhamnose + Undecaprenyl diphosphate galactose => DTDP + H+ + Undecaprenyl diphosphate galactose-rhamnose | cytosol | - | - | -
Mannosyl transferase | GDP-D-mannose + Undecaprenyl diphosphate galactose-rhamnose => GDP + H+ + Undecaprenyl diphosphate galactose-rhamnose-mannose | cytosol | - | - | -
UTP-glucose-1-phosphate uridylyltransferase (irreversible) | D-Glucose 1-phosphate + H+ + UTP => Diphosphate + UDPglucose | cytosol | 2.7.7.9 | galU [WP_051921669_1] | -
UDPglucose 6-dehydrogenase | H2O + 2 NAD+ + UDPglucose => 3 H+ + 2 NADH + UDP-D-glucuronate | cytosol | 1.1.1.22 | U740_RS02480 [WP_051921143_1] | -
Glutamine-fructose-6-phosphate transaminase | D-Fructose 6-phosphate + L-Glutamine => D-Glucosamine 6-phosphate + L-Glutamate | cytosol | 2.6.1.16 | glmS [WP_036858840_1] | -
Phosphoglucosamine mutase | D-Glucosamine 1-phosphate <=> D-Glucosamine 6-phosphate | cytosol | 5.4.2.10 | glmM [WP_036859462_1] | -
Glutamate racemase | D-Glutamate <=> L-Glutamate | cytosol | 5.1.1.3 | murI [WP_036860034_1] | -
Mannose-1-phosphate guanylyltransferase (GDP) | GDP + H+ + D-Mannose 1-phosphate => GDP-D-mannose + Phosphate | cytosol | 2.7.7.22 | U740_RS06225 [WP_036859760_1] or murU [WP_051921127_1] | -
GDP-mannose mannosyl hydrolase | GDP-D-mannose + H2O => GDP + H+ + D-Mannose | cytosol | - | - | -
Myo-inositol 1-phosphatase | H2O + 1D-myo-Inositol 1-phosphate => Myo-Inositol + Phosphate | cytosol | 3.1.3.25 | U740_RS08060 [WP_036860118_1] | -
Undecaprenyl-diphosphatase | H2O + Undecaprenyl diphosphate => H+ + Phosphate + Undecaprenyl phosphate | cytosol | - | U740_RS00930 [WP_036858492_1] or U740_RS08925 [WP_036860291_1] | -
Undecaprenol-phosphate galactosephosphotransferase | 2 H+ + Undecaprenyl phosphate + UDPgalactose => UMP + Undecaprenyl diphosphate galactose | cytosol | - | - | -

Subsystem: Cell Envelope Biosynthesis